Nitrate reduction (assimilation) in Pedobacter petrophilus

Class: Nitrogen metabolism. Proteins placed by automatic annotation (unreviewed entries).

Other members. Genes: nirB (GJU39_13005, A0A7K0FZQ7)
